# KEGG_MPBQ/MSBQ_METHYLTRANSFERASE

Organism: Populus trichocarpa
Source: PlantGSEA

MPBQ/MSBQ methyltransferase

Genes (2):
- Potri.005G215900
- Potri.002G047100
